L-fucose metabolism in Rodentibacter myodis

Class: Carbohydrate metabolism. Proteins placed by automatic annotation (unreviewed entries).

Member: L-fucose mutarotase (EC 5.1.3.29); D-ribose pyranase (EC 5.4.99.62). Genes: fucU (BKL49_03685, A0A1V3JSZ3)
  alpha-L-fucose = beta-L-fucose [RHEA:25580]
  beta-D-ribopyranose = beta-D-ribofuranose [RHEA:25432]
